MapMan bin: Lipid metabolism > sphingolipid biosynthesis > glycosylinositol phosphorylceramide (GIPC) biosynthesis > GIPC mannosyltransferase (GMT1)
Species: Hordeum vulgare
Database: MapMan bin assignment (PLAZA 5.0)
Identifier: 5.4.14.3
Parent bin: Lipid metabolism > sphingolipid biosynthesis > glycosylinositol phosphorylceramide (GIPC) biosynthesis

Genes assigned to this bin (1):
- Horvu_MOREX_7H01G573400
